Heme O biosynthesis in Phyllobacterium myrsinacearum

Class: Porphyrin-containing compound metabolism. Proteins placed by automatic annotation (unreviewed entries).

Sub-pathway: heme O from protoheme
Step 1 of 1: heme o synthase (EC 2.5.1.141). Genes: ctaB (C5750_22600, A0A2S9JBG2), ctaB (FHW16_000572, A0A839EJH3)
  heme b + (2E,6E)-farnesyl diphosphate + H2O = Fe(II)-heme o + diphosphate [RHEA:28070]
